A KEGG organism pathway
Organism: Mesoplasma syrphidae (Prokaryotes > Bacteria > Mycoplasmatota > Mesoplasma)
Genes are placed on KEGG's reference pathway by orthology. The organism may not use every step.
Only part of this genome's gene assignments is listed here.

## Reactions
* L-Selenocysteine => L-Alanine + Hydrogen selenide. L-Selenocysteine + Reduced acceptor <=> Hydrogen selenide + L-Alanine + Acceptor (R03599, EC 4.4.1.16). Catalysed by cysteine desulfurase / selenocysteine lyase: CXP39_01265.
* L-Selenomethionine => Selenomethionyl-tRNA(Met). ATP + L-Selenomethionine + tRNA(Met) <=> AMP + Diphosphate + Selenomethionyl-tRNA(Met) (R04773, EC 6.1.1.10). Catalysed by methionyl-tRNA synthetase: CXP39_00240.
* Selenite => Hydrogen selenide. Hydrogen selenide + 3 NADP+ + 3 H2O <=> Selenite + 3 NADPH + 5 H+ (R03596, EC 1.8.1.9). Catalysed by thioredoxin reductase (NADPH): trxB (CXP39_03530).
* Methylselenic acid => Methaneselenol. 2 NADPH + 2 H+ + Methylselenic acid <=> 2 NADP+ + 2 H2O + Methaneselenol (R09372, EC 1.8.1.9). Catalysed by thioredoxin reductase (NADPH): trxB.

This pathway is Selenocompound metabolism - Mesoplasma syrphidae.
KEGG pathway msyr00450
Class: Metabolism > Metabolism of other amino acids
